Organism: Mobiluncus curtisii ATCC 43063. Proteins placed by automatic annotation (unreviewed entries).

Sub-pathway: L-tryptophan from chorismate
Step 4 of 5: indole-3-glycerol-phosphate synthase (EC 4.1.1.48). Genes: trpC (HMPREF0573_11661, D6ZH72)
  1-(2-carboxyphenylamino)-1-deoxy-D-ribulose 5-phosphate + H(+) = (1S,2R)-1-C-(indol-3-yl)glycerol 3-phosphate + CO2 + H2O [RHEA:23476]
Step 5 of 5: tryptophan synthase (EC 4.2.1.20). Genes: trpB (HMPREF0573_10003, D6ZHX3)
  (1S,2R)-1-C-(indol-3-yl)glycerol 3-phosphate + L-serine = D-glyceraldehyde 3-phosphate + L-tryptophan + H2O [RHEA:10532]

Pathway: L-tryptophan biosynthesis (amino-acid biosynthesis) in Mobiluncus curtisii ATCC 43063.
